1852388.3 (emmamglass/ProbioticsAndWomensHealth), a genome-scale metabolic model of Leptotrichia massiliensis: subsystems with one or two reactions
The model file names no subsystems; reactions are grouped by the subsystem or pathway that their identifiers have in BiGG, VMH, KEGG or MetaCyc, so a group may be only a fragment of its pathway.
Identifiers like and:GRQ40_09200 are KEGG genes, often of other species, which seem to stand in for this genome's matching genes.

Ascorbate and aldarate metabolism
- L-Ascorbate + Protein N-pros-phosphohistidine <=> L-Ascorbate 6-phosphate + Protein histidine in the cytosol. rxn07486 (EC 2.7.1.69), encoded by and:GRQ40_09200 or lhf:JCM16775_1724 or lhf:JCM16775_1726 or lba:Lebu_1004.
- L-Gulonolactone + H2O <=> Gulonate + H+ in the cytosol. L-Gulono-1,4-lactone lactonohydrolase (EC 3.1.1.17, 3.1.1.25), encoded by psl:Psta_4204.

Kdo transfer to lipid IVA III (Chlamydia)
- CMP-KDO + kdo2-lipid iva <=> Kdo3-lipid IVA + CMP + H+ in the cytosol. Cmp-3-Deoxy-D-Manno-Oct-2-Ulosonate:(Kdo)2-Lipid Iva 3-Deoxy-D-Manno-Oct-2-Ulosonate Transferase [(2->8) Glycosidic Bond-Forming] (EC 2.4.99.14), encoded by lsz:JCM16776_0666 or hni:W911_10755 or hhl:Halha_2401.

Lysine degradation
- Butyryl-CoA + NAD <=> Crotonyl-CoA + NADH + H+ in the cytosol. Crotonyl-Coa Reductase (Nad+) (EC 1.3.1.44, 1.3.8.1), encoded by lhf:JCM16775_1698.

glycerol degradation V
- Phosphoenolpyruvate + Glycerone => Pyruvate + Glycerone-phosphate in the cytosol. Phosphoenolpyruvate:glycerone phosphotransferase (EC 2.7.1.121), encoded by cai:Caci_1098 or amd:AMED_7746 or lhf:JCM16775_1472.

Pentose and glucuronate interconversions
- L-Lyxulose + ATP <=> L-Xylulose 1-phosphate + ADP + H+ in the cytosol. Atp:L-Xylulose 1-Phosphotransferase (EC 2.7.1.5), encoded by lhf:JCM16775_0907.
- UTP + Glucose-1-phosphate <=> PPi + UDP-glucose in the cytosol. GALU (EC 2.7.7.9), encoded by lhg:JMUB5056_1138.

Phosphonate and phosphinate metabolism
- Demethylphosphinothricin + Acetyl-CoA <=> N-Adpt + CoA + H+ in the cytosol. acetyl-CoA:demethylphosphinothricin N-acetyltransferase (EC 2.3.1.-, 2.3.1.183), encoded by strc:AA958_19955.

Limonene and pinene degradation
- (4S,7R)-4-Isopropenyl-7-methyl-2-oxo-oxepanone + H2O => (3S)-6-Hydroxy-3-isopropenyl-heptanoate + H+ in the cytosol. 4-isopropenyl-7-methyloxepan-2-one lactonohydrolase (EC 3.1.1.83), encoded by lmoi:VV02_08280 or lmoi:VV02_16325 or lhg:JMUB5056_1928.

Caprolactam degradation
- 2-Oxepanone + H2O => 6-Hydroxyhexanoate + H+ in the cytosol. epsilon-Caprolactone lactonohydrolase (EC 3.1.1.-, 3.1.1.17), encoded by lmoi:VV02_08280 or lmoi:VV02_16325 or lhg:JMUB5056_1928 or psl:Psta_4204.

D-Alanine metabolism
- L-Alanine <=> D-Alanine in the cytosol. ALAR (EC 5.1.1.1), encoded by lhf:JCM16775_0854 or lhg:JMUB5056_1672.
- ATP + 2 D-Alanine => ADP + Phosphate + H+ + Ala-Ala in the cytosol. ALAALAr (EC 6.3.2.4), encoded by lhg:JMUB5056_1881.

pyruvate fermentation to acetate and lactate I
- NAD + CoA + Pyruvate <=> NADH + CO2 + Acetyl-CoA in the cytosol. Pyruvate Dehydrogenase (EC 1.2.1.-, 1.2.1.M10, 1.2.4.1), encoded by lba:Lebu_0542 or lba:Lebu_0541 or lte:JMUB4039_0651 or lhf:JCM16775_0838.

Chloroalkane and chloroalkene degradation
- cis-3-Chloro-2-propene-1-ol + NAD <=> cis-3-Chloroallyl aldehyde + NADH + H+ in the cytosol. cis-3-Chloro-2-propene-1-ol:NAD+ oxidoreductase (EC 1.1.1.1), encoded by lhf:JCM16775_2076 or lhf:JCM16775_1962.

Naphthalene degradation
- (2-Naphthyl)methanol + NAD <=> 2-Naphthaldehyde + NADH + H+ in the cytosol. Alcohol:Nad+ Oxidoreductase (EC 1.1.1.1), encoded by lhf:JCM16775_2076 or lhf:JCM16775_1962.
- 1-Naphthalenemethanol + NAD <=> 1-Naphthaldehyde + NADH + H+ in the cytosol. 1-Hydroxymethylnaphthalene:Nad+ Oxidoreductase (EC 1.1.1.1), encoded by lhf:JCM16775_2076 or lhf:JCM16775_1962.

Biosynthesis of unsaturated fatty acids
- 3-Oxostearoyl-CoA + NADPH + H+ <=> 3-Hydroxystearoyl-CoA + NADP in the cytosol. rxn07573 (EC 1.1.1.-), encoded by lte:JMUB4039_1809 or lhg:JMUB5056_1816.

Styrene degradation
- Acrylamide + H2O => Acrylate + NH3 in the cytosol. Acrylamidase (EC 3.5.1.4), encoded by vei:Veis_0353 or lagg:B0E33_10030.

Tryptophan metabolism
- Indole-3-acetamide + H2O => Indoleacetate + NH3 in the cytosol. Indole Acetamide Hydrolase (EC 3.5.1.4), encoded by vei:Veis_0353 or lagg:B0E33_10030 or lte:JMUB4039_0027.
- o-Aminomuconate + H2O => 4-Oxalocrotonate + NH3 in the cytosol. 2-Aminomuconate Aminohydrolase (EC 3.5.99.5), encoded by bpx:BUPH_00405.

Benzoate degradation
- 4-Carboxymuconolactone + H+ => 3-oxoadipate-enol-lactone + CO2 in the cytosol. 4-Carboxymuconolactone carboxy-lyase (EC 4.1.1.44), encoded by fad:CDH04_06500.

Biosynthesis of ansamycins
- Aminofructose 6-phosphate + ribose-5-phosphate <=> Iminoerythrose 4-phosphate + Sedoheptulose7-phosphate in the cytosol. 1-deoxy-1-imino-D-erythrose 4-phosphate synthase (EC 2.2.1.1), encoded by lte:JMUB4039_2028 or lte:JMUB4039_2029 or lhg:JMUB5056_1973 or lba:Lebu_1006 or lte:JMUB4039_0273 or lba:Lebu_1007.

Carbon fixation in photosynthetic organisms
- D-fructose-6-phosphate + Glyceraldehyde3-phosphate <=> D-Erythrose4-phosphate + D-Xylulose5-phosphate in the cytosol. Transketolase, Putative (EC 2.2.1.1), encoded by lte:JMUB4039_2028 or lte:JMUB4039_2029 or lhg:JMUB5056_1973 or lba:Lebu_1006 or lte:JMUB4039_0273 or lba:Lebu_1007.
- Glycerone-phosphate + D-Erythrose4-phosphate <=> Sedoheptulose 1,7-bisphosphate in the cytosol. Sedoheptulose 1,7-Bisphosphate D-Glyceraldehyde-3-Phosphate-Lyase (EC 4.1.2.-, 4.1.2.13), encoded by lhf:JCM16775_2255.

superpathway of seleno-compound metabolism
- Selenide + O-Acetyl-L-serine <=> Selenocysteine + Acetate in the cytosol. O3-Acetyl-L-serine acetate-lyase (adding hydrogen sulfide) (EC 2.5.1.47), encoded by lhf:JCM16775_0056.

Aminoacyl-tRNA biosynthesis
- Glu-tRNA(Gln) + H2O + ATP + L-Glutamine <=> Gln-tRNA(Gln) + ADP + Phosphate + L-Glutamate + H+ in the cytosol. Glu-Trna(Gln):L-Glutamine Amido-Ligase(Adp-Forming) (EC 6.3.5.7), encoded by lba:Lebu_2242 or lhg:JMUB5056_2014 or lba:Lebu_2244.
- Asn-tRNA(Asn) + ADP + Phosphate + L-Glutamate + 2 H+ <=> Asp-tRNA(Asn) + H2O + ATP + L-Glutamine in the cytosol. Asp-tRNA(Asn):L-glutamine amido-ligase (ADP-forming) (EC 6.3.5.6), encoded by lba:Lebu_2242 or lhg:JMUB5056_2014 or lba:Lebu_2244.

Lipoic acid metabolism
- (R)-Lipoic acid + ATP => PPi + Lipoyl-AMP in the cytosol. ATP:lipoate adenylyltransferase (EC 2.7.7.63), encoded by lhg:JMUB5056_0305.
- Lipoyl-AMP + Apoprotein <=> Protein N6-(lipoyl)lysine + AMP + 2 H+ in the cytosol. rxn07585 (EC 2.7.7.63), encoded by lhg:JMUB5056_0305.

Inositol phosphate metabolism
- scyllo-Inositol + NADP <=> 2-Inosose + NADPH + H+ in the cytosol. scyllo-inositol:NADP+ oxidoreductase (EC 1.1.1.-, 1.1.1.371), encoded by lhf:JCM16775_1714 or dfe:Dfer_4956.

lactose degradation II
- 3-Ketolactose + H2O <=> 3-Keto-beta-D-galactose + beta-D-Glucose in the cytosol. 3-Ketolactose Hydrolase (EC 3.2.1.23), encoded by lacy:A4V08_16565.

Sphingolipid metabolism
- LacCer + H2O <=> alpha-D-Galactose + Glucocerebroside in the cytosol. R06099 (EC 3.2.1.23), encoded by lacy:A4V08_16565.
- Sulfatide + H2O <=> Sulfate + Cerebroside + H+ in the cytosol. Sulfatide sulfohydrolase (EC 3.1.6.1, 3.1.6.8), encoded by vir:X953_15095.

trehalose degradation I (low osmolarity)
- H2O + Trehalose 6-phosphate <=> beta-D-Glucose + beta-D-Glucose 6-phosphate in the cytosol. R06113 (EC 3.2.1.122, 3.2.1.93), encoded by leo:AMK43_06630 or lhg:JMUB5056_0754.

Biosynthesis of siderophore group nonribosomal peptides
- Isochorismate => SALC + Pyruvate in the cytosol. Isochorismate Pyruvate-Lyase (Salicylate-Forming) (EC 4.2.99.21), encoded by amr:AM1_2333.

Carbon fixation pathways in prokaryotes
- NADP + Propionyl-CoA <=> Acrylyl-CoA + NADPH + H+ in the cytosol. Propanoyl-Coa:Nadp+ 2-Oxidoreductase, Nucleus (EC 1.3.1.-, 1.3.1.84), encoded by ccx:COCOR_03605.

superpathway of (Kdo)2-lipid A biosynthesis
- D-Ribulose5-phosphate <=> D-Arabinose5-phosphate in the cytosol. D-Arabinose-5-Phosphate Aldose-Ketose-Isomerase (EC 5.3.1.13), encoded by lhf:JCM16775_1070.

molybdenum cofactor biosynthesis
- Molybdate + 5'-O-{[({[(5aR,8R,9aR)-2-amino-4-oxo-6-sulfanyl-7-sulfido-3,5,5a,8,9a,10-hexahydro-4H-pyrano[3,2-g]pteridin-8-yl]methoxy}phosphinato)oxy]phosphinato}adenosine + H+ <=> Mo-molybdopterin + H2O + AMP in the cytosol. Adenylyl-Molybdopterin:Molybdate Molybdate Transferase (Amp-Forming) (EC 2.10.1.1), encoded by iva:Isova_2221 or aai:AARI_04680.

Steroid hormone biosynthesis
- Estrone 3-sulfate + H2O => Estrone + Sulfate + H+ in the cytosol. Estrone 3-sulfate sulfohydrolase (EC 3.1.6.1, 3.1.6.2), encoded by vir:X953_15095.

Glycosphingolipid biosynthesis - ganglio series
- GM2 + H2O <=> N-Acetyl-beta-D-galactosamine + GM3 in the cytosol. N-Acetyl-D-galactosaminyl-(N-acetylneuraminyl)-D-galactosyl-D- glucosylceramide N-acetylhexosaminohydrolase (EC 3.2.1.52), encoded by erm:EYR00_13265.

Taurine and hypotaurine metabolism
- Phosphate + Acetyl-CoA <=> Acetylphosphate + CoA in the cytosol. Acetyl-Coa:Phosphate Acetyltransferase (EC 2.3.1.8), encoded by rtg:NCTC13098_06494 or lhf:JCM16775_0237 or lhf:JCM16775_2443.
- ATP + Acetate <=> ADP + Acetylphosphate in the cytosol. Acetate Kinase (Ec:2.7.2.1) (EC 2.7.2.15), encoded by lhf:JCM16775_0238.

enterobacterial common antigen biosynthesis
- UDP-N-acetylglucosamine + Undecaprenylphosphate <=> Undecaprenyl diphospho N-acetyl-glucosamine + UMP in the cytosol. Udp-N-Acetyl-D-Glucosamine:Undecaprenyl-Phosphate N-Acetyl-D-Glucosamine Phosphotransferase (EC 2.7.8.33), encoded by dti:Desti_2538.

N-Glycan biosynthesis
- Dolichyl phosphate + H+ + GDP-mannose <=> Dolichyl phosphate D-mannose + GDP in the cytosol. GDPmannose:dolichyl-phosphate O-beta-D-mannosyltransferase (EC 2.4.1.83), encoded by psl:Psta_4574.

Retinol metabolism
- Retinol + NAD <=> Retinal + NADH + H+ in the cytosol. Retinol Dehydrogenase (EC 1.1.1.1, 1.1.1.105), encoded by lhf:JCM16775_1962.

beta-Alanine metabolism
- FADH2 + Acrylyl-CoA => FAD + Propionyl-CoA in the cytosol. Propanoyl-Coa:(Acceptor) 2,3-Oxidoreductase (EC 1.3.99.3), encoded by shg:Sph21_0824.

superpathway of cytosolic glycolysis (plants), pyruvate dehydrogenase and TCA cycle
- NAD + CoA + 2-Oxoglutarate <=> Succinyl-CoA + NADH + CO2 in the cytosol. 2-Oxoglutarate dehydrogenase complex (EC 1.2.1.M9, 1.2.4.2, 1.8.1.4), encoded by lte:JMUB4039_0651.

mannosylfructose biosynthesis
- GDP-mannose + 6-O-phosphonato-beta-D-fructofuranose <=> Mannosylfructose 6-phosphate + GDP in the cytosol. GDP-mannose: D-fructose-6-phosphate 2-alpha-D-mannosyltransferase (EC 2.4.1.246), encoded by agc:BSY240_1856.

Chlorocyclohexane and chlorobenzene degradation
- Chloroacetic acid + H2O <=> H+ + Cl- + Glycolate in the cytosol. Chloroacetic acid halidohydrolase (EC 3.8.1.2, 3.8.1.3), encoded by lhg:JMUB5056_0649.

Synthesis and degradation of ketone bodies
- Acetoacetyl-CoA + H2O + Acetyl-CoA => CoA + H+ + HMG-CoA in the cytosol. Hydroxymethylglutaryl Coa Synthase, Mitochondrial (EC 2.3.3.10, 4.1.3.5), encoded by lhf:JCM16775_1450.

Phenylpropanoid biosynthesis
- 5-Hydroxyferuloyl-CoA + S-Adenosyl-L-methionine <=> Sinapoyl-CoA + S-Adenosyl-homocysteine + H+ in the cytosol. S-Adenosyl-L-Methionine:Caffeoyl-Coa 3-O-Methyltransferase (EC 2.1.1.104), encoded by fnu:FN0314.
- beta-D-Glucosyl-2-coumarinate + H2O <=> 2-Coumarinate + beta-D-Glucose in the cytosol. Beta-D-Glucosyl-2-Coumarinate Glucohydrolase (EC 3.2.1.21), encoded by salh:HMF8227_00894.

Cyanoamino acid metabolism
- H2O + (R)-Prunasin <=> Mandelonitrile + ALPHA-D-GLUCOSE in the cytosol. (R)-Prunasin beta-D-glucohydrolase (EC 3.2.1.118), encoded by salh:HMF8227_00894.
- (R)-Prunasin + ALPHA-D-GLUCOSE <=> (R)-Amygdalin + H2O in the cytosol. amygdalin beta-glucosidase (EC 3.2.1.117), encoded by salh:HMF8227_00894.

Butirosin and neomycin biosynthesis
- NAD + FMNH2 <=> NADH + FMN + H+ in the cytosol. FMNH2:NAD+ oxidoreductase (EC 1.5.1.-, 1.5.1.29, 1.5.1.39), encoded by lhf:JCM16775_0682.
- NADPH + FMN + H+ <=> NADP + FMNH2 in the cytosol. FMN reductase (EC 1.5.1.-, 1.5.1.29, 1.5.1.38), encoded by lhf:JCM16775_0682.

poly(ribitol phosphate) wall teichoic acid biosynthesis I (B. subtilis)
- UDP-N-acetyl-D-mannosamine + Undecaprenyl diphospho N-acetyl-glucosamine <=> N-Acetyl-beta-D-mannosaminyl-1,4-N-acetyl-D- glucosaminyldiphosphoundecaprenol + UDP in the cytosol. Udp-N-Acetyl-D-Mannosamine:N-Acetyl-Beta-D-Glucosaminyldiphosphoundecaprenol Beta-1,4-N-Acetylmannosaminyltransferase (EC 2.4.1.187), no gene assigned.

4-aminophenol degradation
- p-Aminophenol + H2O + H+ <=> NH3 + Quinol in the cytosol. benzene-1,4-diol synthase (EC 3.5.4.-), no gene assigned.

nitrate reduction I (denitrification)
- Nitrite [extracellular] + Nitrate [extracellular] <=> Nitrite [cytosol] + Nitrate [cytosol]. Trans-Rxn0-239.Cp, no gene assigned.

iron reduction and absorption
- 2 Fe2+ [extracellular] <=> 2 Fe2+ [cytosol]. RXN-9458.ce, no gene assigned.

L-lysine biosynthesis I
- Pyruvate + L-Aspartate4-semialdehyde => Dihydrodipicolinate + 2 H2O + H+ in the cytosol. L-Aspartate-4-Semialdehyde Hydro-Lyase (Adding Pyruvate And Cyclizing) (EC 4.2.1.52), no gene assigned.

capsaicin biosynthesis
- Isobutyryl-CoA + 9 NADPH + 8 H+ + 2 Malonyl-acyl-carrierprotein- <=> (E)-8-methyl-6-nonenoate + 5 H2O + 9 NADP + CoA + 2 ACP in the cytosol. rxn41088_c, no gene assigned.
- 3 H2O + H+ + Isobutyryl-CoA + 2 Malonyl-acyl-carrierprotein- <=> 4 O2 + CoA + 2 ACP + (E)-8-methyl-6-nonenoate in the cytosol. RXN-8926, no gene assigned.

L-methionine biosynthesis IV (archaea)
- 2 Reduced-ferredoxins + 3 H+ + H2S + L-Aspartate4-semialdehyde <=> 2 Oxidized-ferredoxins + H2O + Homocysteine in the cytosol. rxn41427_c (EC 2.8.1.m), no gene assigned.

rubber biosynthesis
- Isopentenyldiphosphate + Farnesyldiphosphate => trans,trans,cis-Geranylgeranyl diphosphate + PPi + H+ in the cytosol. Farnesyl Diphosphate:Isopentenyl Diphosphate Farnesyl Cistransferase (EC 2.5.1.-), no gene assigned.

archaetidylserine and archaetidylethanolamine biosynthesis
- (2S)-2,3-bis{[(3R,7R,11R)-3,7,11,15-tetramethylhexadecyl]oxy}propyl phosphate + 16 Oxidized-ferredoxins <=> 2,3-Bis-O-(geranylgeranyl)glycerol 1-phosphate + 16 H+ + 16 Reduced-ferredoxins in the cytosol. rxn45744_c, no gene assigned.
- 8 NAD(P)+ + (2S)-2,3-bis{[(3R,7R,11R)-3,7,11,15-tetramethylhexadecyl]oxy}propyl phosphate <=> 8 NADH-P-OR-NOP + 8 H+ + 2,3-Bis-O-(geranylgeranyl)glycerol 1-phosphate in the cytosol. rxn46348_c (EC 1.3.1.101), no gene assigned.

Bisphenol degradation
- H2O + 4-Hydroxyphenylacetate <=> Acetate + Quinol in the cytosol. 4-Hydroxyphenylacetate Hydrolase (EC 3.1.1.-, 3.1.1.2), no gene assigned.

pyoverdine I biosynthesis
- L-2,4-Diaminobutyrate + 2 N5-formyl-N5-hydroxy-L-ornithine + 11 ATP + L-Glutamate + L-Lysine + L-Arginine + 2 L-Serine + L-Tyrosine + 2 L-Threonine <=> ferribactin + H2O + 11 PPi + 11 AMP + 22 H+ in the cytosol. rxn42091_c, no gene assigned.
- 2 N5-formyl-N5-hydroxy-L-ornithine + L-Glutamate + L-Lysine + L-Arginine + 2 L-Serine + L-Tyrosine + 2 L-Threonine + L-2,4-Diaminobutyrate <=> ferribactin + 12 H2O in the cytosol. RXN-11126, no gene assigned.

assimilatory sulfate reduction II
- 3 H2O + H2S + 6 Oxidized-ferredoxins <=> 6 H+ + Sulfite + 6 Reduced-ferredoxins in the cytosol. SULFITE-REDUCTASE-FERREDOXIN-RXN (EC 1.8.7.1), no gene assigned.

hydrogen production I
- 2 H2 + NAD + 2 Oxidized-ferredoxins <=> NADH + 3 H+ + 2 Reduced-ferredoxins in the cytosol. bifurcating [FeFe] hydrogenase (EC 1.12.1.4), no gene assigned.

nitrite-dependent anaerobic methane oxidation
- 2 NO <=> O2 + N2 in the cytosol. R09996, no gene assigned.

nitrogen fixation II (flavodoxin)
- H2O + ATP + 7 H+ + N2 + 6 Reduced-flavodoxins <=> ADP + Phosphate + 2 NH3 + 6 Oxidized-flavodoxins in the cytosol. Reduced Flavodoxin:Dinitrogen Oxidoreductase (Atp-Hydrolysing) (EC 1.19.6.1), no gene assigned.